Thiamine diphosphate biosynthesis in Paracoccus thiocyanatus

Class: Cofactor biosynthesis. Proteins placed by automatic annotation (unreviewed entries).

Member: thiazole synthase (EC 2.8.1.10). Genes: thiG (DIE28_01805, A0A3D8PH98)
  [ThiS sulfur-carrier protein]-C-terminal-Gly-aminoethanethioate + 2-iminoacetate + 1-deoxy-D-xylulose 5-phosphate = [ThiS sulfur-carrier protein]-C-terminal Gly-Gly + 2-[(2R,5Z)-2-carboxy-4-methylthiazol-5(2H)-ylidene]ethyl phosphate + 2 H2O + H(+) [RHEA:26297]
Member: aminopyrimidine aminohydrolase (EC 3.5.99.2). Genes: DIE28_13170 (A0A3D8P8Y4), tenA (DIE28_01785, A0A3D8PEX8)
  4-amino-5-aminomethyl-2-methylpyrimidine + H2O = 4-amino-5-hydroxymethyl-2-methylpyrimidine + NH4(+) [RHEA:31799]
  thiamine + H2O = 5-(2-hydroxyethyl)-4-methylthiazole + 4-amino-5-hydroxymethyl-2-methylpyrimidine + H(+) [RHEA:17509]
Other members. Genes: thiD (DIE28_01820, A0A3D8PH95)
